Glycolate biosynthesis in Aquisalimonas asiatica

Class: Organic acid metabolism. Proteins placed by automatic annotation (unreviewed entries).

Sub-pathway: glycolate from 2-phosphoglycolate
Step 1 of 1: phosphoglycolate phosphatase (EC 3.1.3.18). Genes: SAMN04488052_104319 (A0A1H8TMT0)
  2-phosphoglycolate + H2O = glycolate + phosphate [RHEA:14369]
